Menaquinone biosynthesis in Klebsiella pneumoniae subsp. pneumoniae MGH 78578

Class: Quinol/quinone metabolism. Proteins placed by automatic annotation (unreviewed entries).

Sub-pathway: menaquinol from 1,4-dihydroxy-2-naphthoate
Step 1 of 2: 1,4-dihydroxy-2-naphthoate polyprenyltransferase (EC 2.5.1.74). Genes: menA (KPN_04225, A6TGC0)
  an all-trans-polyprenyl diphosphate + 1,4-dihydroxy-2-naphthoate + H(+) = a 2-demethylmenaquinol + CO2 + diphosphate [RHEA:26478]

Not placed at a step:
Member: isochorismate synthase (EC 5.4.4.2). Genes: menF (KPN_02663, A6TBV9)
  chorismate = isochorismate [RHEA:18985]
Member: 1,4-dihydroxy-2-naphthoyl-CoA hydrolase (EC 3.1.2.28). Genes: ydiI (KPN_02157, A6TAG4)
  1,4-dihydroxy-2-naphthoyl-CoA + H2O = 1,4-dihydroxy-2-naphthoate + CoA + H(+) [RHEA:26309]
Member: 1,4-dihydroxy-2-naphthoyl-CoA synthase (EC 4.1.3.36). Genes: menB (KPN_02660, A6TBV6)
  2-succinylbenzoyl-CoA + H(+) = 1,4-dihydroxy-2-naphthoyl-CoA + H2O [RHEA:26562]
